AMP biosynthesis via salvage pathway in Lates calcarifer

Class: Purine metabolism. Proteins placed by automatic annotation (unreviewed entries).

Sub-pathway: AMP from adenine
Step 1 of 1: adenine phosphoribosyltransferase (EC 2.4.2.7). Genes: APRT (A0A4W6BML3)
  AMP + diphosphate = 5-phospho-alpha-D-ribose 1-diphosphate + adenine [RHEA:16609]

Sub-pathway: AMP from adenosine
Step 1 of 1: adenosine kinase (EC 2.7.1.20). Genes: ADK (A0A4W6BZX6)
  adenosine + ATP = AMP + ADP + H(+) [RHEA:20824]
